A KEGG organism pathway
Organism: Cyclobacterium amurskyense (Prokaryotes > Bacteria > Bacteroidota > Cyclobacterium)
Genes are placed on KEGG's reference pathway by orthology. The organism may not use every step.
Only part of this genome's gene assignments is listed here.

[Reactions]
- O-Phospho-4-hydroxy-L-threonine => 4-Hydroxy-L-threonine. O-Phospho-4-hydroxy-L-threonine + H2O <=> 4-Hydroxy-L-threonine + Orthophosphate (R05086, EC 4.2.3.1). Catalysed by threonine synthase: CA2015_0261.

The pathway described above: Vitamin B6 metabolism - Cyclobacterium amurskyense
KEGG pathway camu00750
Class: Metabolism > Metabolism of cofactors and vitamins
